Lipoate biosynthesis in Parasedimentitalea marina W43

Genome GCF_004006175.1 (Alphaproteobacteria); 2 of 3 orthologous groups present.

- LipA, Lipoate synthase (COG0320; EC 2.8.1.8): EBB79_RS09915 (WP_127748739.1, 317 aa)
- LipB, Lipoate-protein ligase B (COG0321; EC 2.3.1.181): EBB79_RS16500 (WP_127749911.1, 217 aa)
Not found in this genome: LplA (COG0095)
